Organism: Homo sapiens
Evidence: text mining, prediction, high-throughput screens or automatic expansion of pathway diagrams; not curated as such by hand

Text-mined or predicted regulation:
EGR1 (Early growth response protein 1) regulates transcription of [this gene product] [PAZAR, DoRothEA confidence D; PMID 20690147]
Transcription factors without a cited paper, each regulates transcription of [this gene product]: CEBPA, CTCF, ESR1, FOXA1, GATA3, HNF4A, STAT1, TFAP2C, ZNF263 [PAZAR, DoRothEA confidence D]; CLOCK [ReMap, DoRothEA confidence D]

Intercellular roles and location: intracellular, plasma membrane

Target: EFR3B
Identifier: Q9Y2G0
Protein name: Protein EFR3 homolog B